Galactose metabolism in Caenorhabditis latens

Class: Carbohydrate metabolism. Proteins placed by automatic annotation (unreviewed entries).

Member: UDP-glucose--hexose-1-phosphate uridylyltransferase (EC 2.7.7.12). Genes: FL83_10181 (A0A261BW69)
  alpha-D-galactose 1-phosphate + UDP-alpha-D-glucose = alpha-D-glucose 1-phosphate + UDP-alpha-D-galactose [RHEA:13989]
Member: UDP-glucose 4-epimerase (EC 5.1.3.2); UDP-N-acetylglucosamine 4-epimerase (EC 5.1.3.7). Genes: FL83_20114 (A0A261AGH2)
  UDP-alpha-D-glucose = UDP-alpha-D-galactose [RHEA:22168]
  UDP-N-acetyl-alpha-D-glucosamine = UDP-N-acetyl-alpha-D-galactosamine [RHEA:20517]
Member: aldose 1-epimerase (EC 5.1.3.3). Genes: FL83_06106 (A0A261CBS6)
  alpha-D-galactose = beta-D-galactose [RHEA:28675]
